One subsystem of EMBL GEMs Paraburkholderia phymatum STM815, a genome-scale metabolic model of Paraburkholderia phymatum STM815: 148 reactions and 153 genes.
The model file names no subsystems; reactions are grouped by the subsystem or pathway that their identifiers have in BiGG, VMH, KEGG or MetaCyc, so a group may be only a fragment of its pathway.

1. 4-amino-4-deoxychorismate synthase, EC 2.6.1.85
   Chorismate + L-Glutamine => 4-amino-4-deoxychorismate + L-Glutamate  (cytosol)
   Genes: WP_012401872.1

2. 4-aminobenzoate synthase, EC 4.1.3.38
   4-amino-4-deoxychorismate => 4-Aminobenzoate + H+ + Pyruvate  (cytosol)
   Genes: WP_012400445.1 or WP_012401872.1

3. Dihydropteroate synthase, EC 2.5.1.15
   4-Aminobenzoate + 6-hydroxymethyl-dihydropterin pyrophosphate => Dihydropteroate + Diphosphate  (cytosol)
   Genes: WP_012400288.1

4. Dihydrofolate synthase, EC 6.3.2.17
   ATP + Dihydropteroate + L-Glutamate => ADP + 7,8-Dihydrofolate + H+ + Phosphate  (cytosol)
   Genes: WP_012403666.1

5. Dihydrofolate reductase, EC 1.5.1.3
   7,8-Dihydrofolate + H+ + NADPH <=> NADP+ + 5,6,7,8-Tetrahydrofolate  (cytosol)
   Genes: WP_012400191.1

6. 1-deoxy-D-xylulose 5-phosphate synthase, EC 2.2.1.7
   Glyceraldehyde 3-phosphate + H+ + Pyruvate => CO2 + 1-deoxy-D-xylulose 5-phosphate  (cytosol)
   Genes: WP_012403244.1 or WP_012404262.1

7. 1-deoxy-D-xylulose reductoisomerase, EC 1.1.1.267
   1-deoxy-D-xylulose 5-phosphate + H+ + NADPH => 2-C-methyl-D-erythritol 4-phosphate + NADP+  (cytosol)
   Genes: WP_012400728.1

8. 2-C-methyl-D-erythritol 4-phosphate cytidylyltransferase, EC 2.7.7.60
   2-C-methyl-D-erythritol 4-phosphate + CTP + H+ => 4-(cytidine 5'-diphospho)-2-C-methyl-D-erythritol + Diphosphate  (cytosol)
   Genes: WP_012400404.1

9. 4-(cytidine 5'-diphospho)-2-C-methyl-D-erythritol kinase, EC 2.7.1.148
   4-(cytidine 5'-diphospho)-2-C-methyl-D-erythritol + ATP => 2-phospho-4-(cytidine 5'-diphospho)-2-C-methyl-D-erythritol + ADP + H+  (cytosol)
   Genes: WP_012399736.1

10. 2-C-methyl-D-erythritol 2,4-cyclodiphosphate synthase, EC 4.6.1.12
   2-phospho-4-(cytidine 5'-diphospho)-2-C-methyl-D-erythritol => 2-C-methyl-D-erythritol 2,4-cyclodiphosphate + CMP  (cytosol)
   Genes: WP_012400405.1

11. 2C-methyl-D-erythritol 2,4 cyclodiphosphate dehydratase
   2-C-methyl-D-erythritol 2,4-cyclodiphosphate + NADH => 1-hydroxy-2-methyl-2-(E)-butenyl 4-diphosphate + H2O + NAD+  (cytosol)
   Genes: WP_012399434.1 or WP_012400815.1

12. 1-hydroxy-2-methyl-2-(E)-butenyl 4-diphosphate reductase (dmpp), EC 1.17.1.2
   H+ + 1-hydroxy-2-methyl-2-(E)-butenyl 4-diphosphate + NADH => Dimethylallyl diphosphate + H2O + NAD+  (cytosol)
   Genes: WP_012399999.1 or WP_012403424.1 or WP_041763705.1

13. Dimethylallyltranstransferase, EC 2.5.1.1
   Dimethylallyl diphosphate + Isopentenyl diphosphate => Geranyl diphosphate + Diphosphate  (cytosol)
   Genes: WP_041764424.1

14. Geranyltranstransferase, EC 2.5.1.10
   Geranyl diphosphate + Isopentenyl diphosphate => Farnesyl diphosphate + Diphosphate  (cytosol)
   Genes: WP_041764424.1 or WP_041765219.1

15. Heme O synthase, EC 2.5.1.-
   Farnesyl diphosphate + H2O + Protoheme => Heme O + Diphosphate  (cytosol)
   Genes: WP_012399706.1

16. Octaprenyl pyrophosphate synthase, EC 2.5.1.90
   Farnesyl diphosphate + 5 Isopentenyl diphosphate => All-trans-Octaprenyl diphosphate + 5 Diphosphate  (cytosol)
   Genes: WP_012402026.1

17. 1,4-dihydroxy-2-naphthoate octaprenyltransferase
   1,4-Dihydroxy-2-naphthoate + All-trans-Octaprenyl diphosphate => 2-Demethylmenaquinone 8 + CO2 + H+ + Diphosphate  (cytosol)

18. S-adenosylmethione:2-demethylmenaquinone methyltransferase
   2-Demethylmenaquinone 8 + S-Adenosyl-L-methionine => S-Adenosyl-L-homocysteine + H+ + Menaquinone 8  (cytosol)
   Genes: WP_012399793.1 or WP_012400770.1 or WP_012401987.1

19. L-aspartate oxidase
   L-Aspartate + Menaquinone 8 => H+ + Iminoaspartate + Menaquinol 8  (cytosol)
   Genes: WP_012399996.1

20. Quinolinate synthase, EC 2.5.1.72
   Dihydroxyacetone phosphate + Iminoaspartate => 2 H2O + Phosphate + Quinolinate  (cytosol)
   Genes: WP_012399994.1

21. Nicotinate-nucleotide diphosphorylase (carboxylating), EC 2.4.2.19
   2 H+ + 5-Phospho-alpha-D-ribose 1-diphosphate + Quinolinate => CO2 + Nicotinate D-ribonucleotide + Diphosphate  (cytosol)
   Genes: WP_012399995.1

22. Hydroxybenzoate octaprenyltransferase, EC 2.5.1.39
   4-Hydroxybenzoate + All-trans-Octaprenyl diphosphate => 3-Octaprenyl-4-hydroxybenzoate + Diphosphate  (cytosol)
   Genes: WP_012401895.1

23. Octaprenyl-hydroxybenzoate decarboxylase, EC 4.1.1.98
   3-Octaprenyl-4-hydroxybenzoate + H+ => 2-Octaprenylphenol + CO2  (cytosol)
   Genes: WP_012400025.1 or WP_012405858.1 or WP_012405859.1 or (WP_012400025.1 and WP_012405858.1)

24. 2-Octaprenylphenol hydroxylase
   2-Octaprenylphenol + 0.5 O2 => 2-Octaprenyl-6-hydroxyphenol  (cytosol)
   Genes: WP_012399796.1

25. Undecaprenyl diphosphate synthase, EC 2.5.1, 2.5.1.31, 2.5.1.
   Farnesyl diphosphate + 8 Isopentenyl diphosphate => 8 Diphosphate + Undecaprenyl diphosphate  (cytosol)
   Genes: WP_012400730.1

26. 1-hydroxy-2-methyl-2-(E)-butenyl 4-diphosphate reductase (ipdp), EC 1.17.1.2
   H+ + 1-hydroxy-2-methyl-2-(E)-butenyl 4-diphosphate + NADH => H2O + Isopentenyl diphosphate + NAD+  (cytosol)
   Genes: WP_012399999.1 or WP_012403424.1 or WP_041763705.1

27. Pyridoxine 5'-phosphate synthase
   1-deoxy-D-xylulose 5-phosphate + NAD+ + O-Phospho-4-hydroxy-L-threonine => CO2 + H+ + 2 H2O + NADH + Pyridoxine 5'-phosphate + Phosphate  (cytosol)
   Genes: WP_041766004.1 or (WP_012399817.1 and WP_012400252.1)

28. Pyridoxine 5'-phosphate oxidase, EC 1.4.3.5
   O2 + Pyridoxine 5'-phosphate => Hydrogen peroxide + Pyridoxal 5'-phosphate  (cytosol)
   Genes: WP_012399931.1 or WP_012400423.1 or WP_012404034.1

29. D-alanine transaminase
   D-Alanine + Pyridoxal 5'-phosphate => Pyridoxamine 5'-phosphate + Pyruvate  (cytosol)
   Genes: WP_012403097.1 or WP_012405476.1 or (WP_012403097.1 and WP_012405476.1)

30. Hypothetical enyme, EC 3.1.3.74
   H2O + Pyridoxamine 5'-phosphate => Phosphate + Pyridoxamine  (cytosol)
   Genes: WP_012406560.1

31. Pyridoxamine kinase, EC 2.7.1.35
   ATP + Pyridoxamine => ADP + H+ + Pyridoxamine 5'-phosphate  (cytosol)
   Genes: WP_012401191.1

32. Pyridoxamine 5'-phosphate oxidase, EC 1.4.3.5
   H2O + O2 + Pyridoxamine 5'-phosphate => Hydrogen peroxide + Ammonium + Pyridoxal 5'-phosphate  (cytosol)
   Genes: WP_012399931.1 or WP_012400423.1 or WP_012404034.1

33. Alanine transaminase
   L-Alanine + Pyridoxal 5'-phosphate => Pyridoxamine 5'-phosphate + Pyruvate  (cytosol)
   Genes: WP_012403097.1 or WP_012405476.1 or (WP_012403097.1 and WP_012405476.1)

34. Pyridoxal 5-phosphate phosphatase, EC 3.1.3.74
   H2O + Pyridoxal 5'-phosphate => Phosphate + Pyridoxal  (cytosol)
   Genes: WP_012401191.1 or WP_012402332.1 or WP_012406560.1

35. Pyridoxal kinase, EC 2.7.1.35
   ATP + Pyridoxal => ADP + H+ + Pyridoxal 5'-phosphate  (cytosol)
   Genes: WP_012401191.1

36. Pyridoxine 5-phosphate phosphatase, EC 3.1.3.74
   H2O + Pyridoxine 5'-phosphate => Phosphate + Pyridoxine  (cytosol)
   Genes: WP_012401191.1 or WP_012406560.1

37. Pyridoxine kinase, EC 2.7.1.35
   ATP + Pyridoxine => ADP + H+ + Pyridoxine 5'-phosphate  (cytosol)
   Genes: WP_012401191.1

38. Thiazole phosphate synthesis
   ATP + L-Cysteine + 1-deoxy-D-xylulose 5-phosphate + L-Tyrosine => 4-Methyl-5-(2-phosphoethyl)-thiazole + L-Alanine + AMP + CO2 + H+ + H2O + Diphosphate + 4-Hydroxy-benzyl alcohol  (cytosol)
   Genes: WP_012401979.1 or WP_012402142.1

39. Thiamine-phosphate diphosphorylase, EC 2.5.1.3
   2-Methyl-4-amino-5-hydroxymethylpyrimidine diphosphate + 4-Methyl-5-(2-phosphoethyl)-thiazole + H+ => Diphosphate + Thiamin monophosphate  (cytosol)
   Genes: WP_012402141.1

40. Thiamine-phosphate kinase, EC 2.7.4.16
   ATP + Thiamin monophosphate => ADP + Thiamine diphosphate  (cytosol)
   Genes: WP_012401979.1 or WP_012403848.1

41. Thiamin pyrophosphatase, EC 3.6.1.15
   H2O + Thiamine diphosphate => H+ + Phosphate + Thiamin monophosphate  (cytosol)
   Genes: WP_012401920.1

42. Gamma-glutamylcysteine synthetase, EC 6.3.2.2
   ATP + L-Cysteine + L-Glutamate => ADP + Gamma-L-Glutamyl-L-cysteine + H+ + Phosphate  (cytosol)
   Genes: WP_041763650.1

43. Glutathione synthetase, EC 6.3.2.3
   ATP + Gamma-L-Glutamyl-L-cysteine + Glycine => ADP + Reduced glutathione + H+ + Phosphate  (cytosol)
   Genes: WP_012399680.1

44. Formaldehyde glutathione ligase (spontaneous), EC 4.4.1.22
   Formaldehyde + Reduced glutathione <=> Hydroxymethylglutathione  (cytosol)
   Genes: none (spontaneous)

45. Formaldehyde dehydrogenase, EC 1.1.1, 1.1.1.284
   Hydroxymethylglutathione + NAD+ <=> S-Formylglutathione + H+ + NADH  (cytosol)
   Genes: WP_012399900.1

46. S-Formylglutathione hydralase, EC 3.1.2.12
   S-Formylglutathione + H2O => Formate + Reduced glutathione + H+  (cytosol)
   Genes: WP_012399901.1

47. Glutathione oxidoreductase, EC 1.8.1.7
   Oxidized glutathione + H+ + NADPH <=> 2 Reduced glutathione + NADP+  (cytosol)
   Genes: WP_012400890.1

48. Glutamyl-tRNA synthetase, EC 6.1.1.24
   ATP + L-Glutamate + TRNA (Glu) => AMP + L-Glutamyl-tRNA(Glu) + Diphosphate  (cytosol)
   Genes: WP_012400773.1

49. Glutamyl-tRNA reductase, EC 1.2.1.70
   L-Glutamyl-tRNA(Glu) + H+ + NADPH => L-Glutamate 1-semialdehyde + NADP+ + TRNA (Glu)  (cytosol)
   Genes: WP_012402091.1

50. Glutamate-1-semialdehyde aminotransferase, EC 5.4.3.8
   L-Glutamate 1-semialdehyde <=> 5-Amino-4-oxopentanoate  (cytosol)
   Genes: WP_012400033.1 or WP_012405377.1

51. Porphobilinogen synthase, EC 4.2.1.24
   2 5-Amino-4-oxopentanoate => H+ + 2 H2O + Porphobilinogen  (cytosol)
   Genes: WP_012402178.1

52. Hydroxymethylbilane synthase, EC 4.3.1.8
   H2O + 4 Porphobilinogen => Hydroxymethylbilane + 4 Ammonium  (cytosol)
   Genes: WP_012401560.1

53. Uroporphyrinogen-III synthase, EC 4.2.1.75
   Hydroxymethylbilane => H2O + Uroporphyrinogen III  (cytosol)
   Genes: WP_012402495.1

54. Uroporphyrinogen methyltransferase, EC 2.1.1.107
   2 S-Adenosyl-L-methionine + Uroporphyrinogen III => 2 S-Adenosyl-L-homocysteine + Dihydrosirohydrochlorin + H+  (cytosol)
   Genes: WP_012401559.1 or WP_012401611.1 or WP_012402495.1

55. Sirohydrochlorin dehydrogenase (NAD), EC 1.3.1.76
   Dihydrosirohydrochlorin + NAD+ => H+ + NADH + Sirohydrochlorin  (cytosol)
   Genes: WP_012401611.1

56. Sirohydrochlorin ferrochelatase, EC 4.99.1.4
   Fe2+ + Sirohydrochlorin => 3 H+ + Siroheme  (cytosol)
   Genes: WP_012401611.1

57. Uroporphyrinogen decarboxylase (uroporphyrinogen III), EC 4.1.1.37
   4 H+ + Uroporphyrinogen III => 4 CO2 + Coproporphyrinogen III  (cytosol)
   Genes: WP_041763645.1

58. Coproporphyrinogen oxidase (O2 required), EC 1.3.3.3
   Coproporphyrinogen III + 2 H+ + O2 => 2 CO2 + 2 H2O + Protoporphyrinogen IX  (cytosol)
   Genes: WP_012401450.1 or WP_012406734.1

59. Protoporphyrinogen oxidase (aerobic), EC 1.3.3.4
   1.5 O2 + Protoporphyrinogen IX => 3 H2O + Protoporphyrin  (cytosol)
   Genes: WP_012401958.1 or WP_012402093.1

60. Ferrochelatase, EC 4.99.1.1
   Fe2+ + Protoporphyrin => 2 H+ + Protoheme  (cytosol)
   Genes: WP_012401879.1

61. Oxygen Independent coproporphyrinogen-III oxidase, EC 1.3.99.22
   2 S-Adenosyl-L-methionine + Coproporphyrinogen III => 2 CO2 + 2 5'-Deoxyadenosine + 2 L-Methionine + Protoporphyrinogen IX  (cytosol)
   Genes: WP_012400014.1 or WP_012400076.1

62. 5'-deoxyadenosine nuclosidase
   5'-Deoxyadenosine + H2O => 5'-deoxyribose + Adenine  (cytosol)
   Genes: WP_012400981.1

63. O-Phospho-4-hydroxy-L-threonine:2-oxoglutarate aminotransferase, EC 2.6.1.52
   L-Glutamate + 2-Oxo-3-hydroxy-4-phosphobutanoate <=> 2-Oxoglutarate + O-Phospho-4-hydroxy-L-threonine  (cytosol)
   Genes: WP_012400149.1

64. 4-Hydroxy-L-threonine synthase, EC 4.2.3.1
   H2O + O-Phospho-4-hydroxy-L-threonine => 4-Hydroxy-L-threonine + Phosphate  (cytosol)
   Genes: WP_012406592.1

65. 4-Hydroxy-L-threonine kinase, EC 2.7.1
   4-Hydroxy-L-threonine + ATP => ADP + H+ + O-Phospho-4-hydroxy-L-threonine  (cytosol)

66. S-adenosylmethione:2-demthylmenaquinole methyltransferase (menaquinone 8), EC 2.1.1.163
   2-Demethylmenaquinol 8 + S-Adenosyl-L-methionine => S-Adenosyl-L-homocysteine + H+ + Menaquinol 8  (cytosol)
   Genes: WP_012399793.1 or WP_012400116.1 or WP_012403359.1

67. 4-amino-2-methyl-5-phosphomethylpyrimidine synthetase
   5-amino-1-(5-phospho-D-ribosyl)imidazole + H2O + NAD+ => 4-Amino-2-methyl-5-phosphomethylpyrimidine + 2 Formate + 3 H+ + NADH  (cytosol)
   Genes: WP_012400912.1

68. Phosphomethylpyrimidine kinase, EC 2.7.4.7
   4-Amino-2-methyl-5-phosphomethylpyrimidine + ATP => 2-Methyl-4-amino-5-hydroxymethylpyrimidine diphosphate + ADP  (cytosol)
   Genes: WP_012400757.1 or WP_012401711.1

69. 2-Methyl-4-amino-5-hydroxymethylpyrimidine diphosphatase
   2-Methyl-4-amino-5-hydroxymethylpyrimidine diphosphate + H2O => 4-Amino-2-methyl-5-phosphomethylpyrimidine + H+ + Phosphate  (cytosol)
   Genes: WP_012401920.1

70. Aspartate 1-decarboxylase, EC 4.1.1.15
   L-Aspartate + H+ => Beta-Alanine + CO2  (cytosol)
   Genes: WP_012401579.1 or WP_012405147.1

71. Pantothenate synthase, EC 6.3.2.1
   Beta-Alanine + ATP + (R)-Pantoate => AMP + H+ + (R)-Pantothenate + Diphosphate  (cytosol)
   Genes: WP_012401578.1

72. Pantothenate kinase, EC 2.7.1.33
   ATP + (R)-Pantothenate => D-4'-Phosphopantothenate + ADP + H+  (cytosol)
   Genes: WP_012399625.1

73. Phosphopantothenate-cysteine ligase, EC 6.3.2.5
   D-4'-Phosphopantothenate + CTP + L-Cysteine => N-((R)-4-Phosphopantothenoyl)-L-cysteine + CMP + H+ + Diphosphate  (cytosol)
   Genes: WP_012399986.1

74. Phosphopantothenoylcysteine decarboxylase, EC 4.1.1.36
   N-((R)-4-Phosphopantothenoyl)-L-cysteine + H+ => CO2 + Pantetheine 4'-phosphate  (cytosol)
   Genes: WP_012399986.1

75. Pantetheine-phosphate adenylyltransferase, EC 2.7.7.3
   ATP + H+ + Pantetheine 4'-phosphate => Dephospho-CoA + Diphosphate  (cytosol)
   Genes: WP_012399730.1

76. Dephospho-CoA kinase, EC 2.7.1.24
   ATP + Dephospho-CoA => ADP + CoA + H+  (cytosol)
   Genes: WP_012402031.1

77. L-aspartate oxidase
   L-Aspartate + Ubiquinone-8 => H+ + Iminoaspartate + Ubiquinol-8  (cytosol)
   Genes: WP_012399996.1

78. L-aspartate oxidase, EC 1.5.99
   L-Aspartate + Fumarate => H+ + Iminoaspartate + Succinate  (cytosol)
   Genes: WP_012399996.1

79. L-aspartate oxidase, EC 1.4.3.16
   L-Aspartate + O2 => H+ + Hydrogen peroxide + Iminoaspartate  (cytosol)
   Genes: WP_012399996.1 or WP_012406555.1

80. Biotin synthase (ala-L producing)
   L-Cysteine + Dethiobiotin => L-Alanine + Biotin + 2 H+  (cytosol)
   Genes: WP_012399592.1

81. Biotin synthase, EC 2.8.1.6
   Dethiobiotin + 2 Sulfur <=> Biotin + Hydrogen sulfide  (cytosol)

82. Biotin synthase, EC 2.8.1.6
   S-Adenosyl-L-methionine + Dethiobiotin + Sulfur => Biotin + 5'-Deoxyadenosine + H+ + L-Methionine  (cytosol)
   Genes: WP_012399592.1

83. Chorismate pyruvate lyase, EC 4.1.3.40
   Chorismate => 4-Hydroxybenzoate + Pyruvate  (cytosol)
   Genes: WP_012401495.1

84. Cyclic pyranopterin monophosphate synthase, EC 4.1.99.18
   GTP + H2O => Cyclic pyranopterin monophosphate + Diphosphate  (cytosol)
   Genes: WP_012399867.1 and WP_012400226.1

85. Molybdopterin synthase
   Cyclic pyranopterin monophosphate + Cu2+ + 2 MoaD Protein with thiocarboxylate => 5 H+ + 2 MoaD Protein with carboxylate + Molybdopterin  (cytosol)
   Genes: WP_012400342.1 and WP_012400343.1

86. Molybdopterin synthase sulfurylase
   ATP + H+ + MoaD Protein with carboxylate => MoaD Protein with bound AMP + Diphosphate  (cytosol)
   Genes: WP_012399684.1 or WP_012399932.1

87. MoaD sulfuration (nadh, assumed)
   IscS with bound sulfur + MoaD Protein with bound AMP + NADH => AMP + IscS sulfur acceptor protein + MoaD Protein with thiocarboxylate + NAD+  (cytosol)
   Genes: WP_012400342.1 and WP_012400852.1

88. ISC Cysteine desulfuration
   L-Cysteine + IscS sulfur acceptor protein => L-Alanine + IscS with bound sulfur  (cytosol)
   Genes: WP_012400852.1

89. ISC [2Fe-2S] regeneration
   [2Fe-1S] desulfurated iron-sulfur cluster + IscS with bound sulfur + IscU scaffold protein => 4 H+ + IscS sulfur acceptor protein + IscU with bound [2Fe-2S] cluster  (cytosol)
   Genes: WP_012400851.1 and WP_012400852.1

90. ISC [2Fe-2S] Synthesis II
   FADH2 + 2 Fe2+ + 2 IscS with bound sulfur + IscU with bound [2Fe-2S] cluster => FAD + 6 H+ + 2 IscS sulfur acceptor protein + IscU with two bound [2Fe-2S] clusters  (cytosol)
   Genes: WP_012400851.1 and WP_012400852.1 and WP_012402169.1

91. ISC [4Fe-4S] Reduction
   FADH2 + 2 H+ + IscU with two bound [2Fe-2S] clusters => FAD + IscU with bound [4Fe-4S] cluster  (cytosol)
   Genes: WP_012400851.1

92. ISC [4Fe-4S] Transfer
   4 H+ + IscU with bound [4Fe-4S] cluster => [4Fe-4S] iron-sulfur cluster + IscU scaffold protein  (cytosol)
   Genes: WP_012400850.1 and WP_012400851.1

93. Lipoate synthase
   [4Fe-4S] iron-sulfur cluster + 2 S-Adenosyl-L-methionine + H+ + NAD+ + Octanoate (protein bound) => [2Fe-2S] iron-sulfur cluster + 2 5'-Deoxyadenosine + 2 Fe2+ + Lipoate (protein bound) + 2 L-Methionine + NADH  (cytosol)
   Genes: WP_012399639.1

94. Biotin synthase
   [2Fe-2S] iron-sulfur cluster + S-Adenosyl-L-methionine + Dethiobiotin => [2Fe-1S] desulfurated iron-sulfur cluster + Biotin + 5'-Deoxyadenosine + H+ + L-Methionine  (cytosol)
   Genes: WP_012399592.1

95. ISC [2Fe-2S] Transfer
   4 H+ + IscU with bound [2Fe-2S] cluster => [2Fe-2S] iron-sulfur cluster + IscU scaffold protein  (cytosol)
   Genes: WP_012400850.1 and WP_012400851.1

96. Molybdopterin adenylyltransferase, EC 2.7.7.75
   ATP + H+ + Molybdopterin => Adenylated molybdopterin + Diphosphate  (cytosol)
   Genes: WP_012400188.1

97. Bis-molybdenum cofactor synthase
   Molybdenum cofactor + Adenylated molybdopterin => AMP + Bis-molybdenum cofactor + Cu2+  (cytosol)
   Genes: WP_012400224.1

98. Bis-molybdopterin guanine dinucleotide synthase (single GDP)
   Bis-molybdenum cofactor + GTP + H+ => Bis-molybdopterin mono-guanine dinucleotide + Diphosphate  (cytosol)
   Genes: WP_012400225.1

99. Bis-molybdopterin guanine dinucleotide synthase
   Bis-molybdopterin mono-guanine dinucleotide + GTP + H+ => Bis-molybdopterin guanine dinucleotide + Diphosphate  (cytosol)
   Genes: WP_012400225.1

100. Molybdenum cofactor synthase
   2 H+ + Molybdate + Adenylated molybdopterin => AMP + Cu2+ + H2O + Molybdenum cofactor  (cytosol)
   Genes: WP_012400224.1

101. 3,4-Dihydroxy-2-butanone-4-phosphate synthase, EC 4.1.99.12
   D-Ribulose 5-phosphate => 3,4-dihydroxy-2-butanone 4-phosphate + Formate + H+  (cytosol)
   Genes: WP_012399836.1 or WP_012400030.1 or WP_085965105.1

102. Riboflavin synthase, EC 2.5.1.78
   4-(1-D-Ribitylamino)-5-aminouracil + 3,4-dihydroxy-2-butanone 4-phosphate => 6,7-Dimethyl-8-(1-D-ribityl)lumazine + 2 H2O + Phosphate  (cytosol)
   Genes: WP_012400029.1

103. Riboflavin synthase, EC 2.5.1.9
   2 6,7-Dimethyl-8-(1-D-ribityl)lumazine => 4-(1-D-Ribitylamino)-5-aminouracil + Riboflavin  (cytosol)
   Genes: WP_012400029.1 or WP_012400031.1

104. Riboflavin kinase, EC 2.7.1.26
   ATP + Riboflavin => ADP + FMN + H+  (cytosol)
   Genes: WP_012399989.1 or WP_012405014.1

105. FMN adenylyltransferase, EC 2.7.7.2
   ATP + FMN + H+ => FAD + Diphosphate  (cytosol)
   Genes: WP_012399989.1

106. FMN reductase, EC 1.5.1.42
   FMN + H+ + NADH => Reduced FMN + NAD+  (cytosol)
   Genes: WP_012402629.1 or WP_012404176.1

107. FMN reductase, EC 1.5.1.39
   FMN + H+ + NADPH => Reduced FMN + NADP+  (cytosol)
   Genes: WP_012404176.1

108. Erythrose 4-phosphate dehydrogenase, EC 1.2.1.72
   D-Erythrose 4-phosphate + H2O + NAD+ <=> 4-Phospho-D-erythronate + 2 H+ + NADH  (cytosol)

109. Erythronate 4-phosphate (4per) dehydrogenase, EC 1.1.1.290
   4-Phospho-D-erythronate + NAD+ <=> H+ + NADH + 2-Oxo-3-hydroxy-4-phosphobutanoate  (cytosol)

110. FAD reductase, EC 1.5.1.45
   FAD + H+ + NADH => FADH2 + NAD+  (cytosol)
   Genes: WP_012402524.1 or WP_012404176.1 or WP_041763244.1

111. Fe(III) reduction
   FADH2 + 2 Fe3+ => FAD + 2 Fe2+ + 2 H+  (cytosol)
   Genes: WP_012404176.1

112. GDP diphosphokinase, EC 2.7.6.5
   ATP + GDP => AMP + H+ + Guanosine 3',5'-bis(diphosphate)  (cytosol)
   Genes: WP_012400081.1 or WP_012400951.1

113. Guanosine-3',5'-bis(diphosphate) 3'-diphosphatase, EC 3.1.7.2
   H2O + Guanosine 3',5'-bis(diphosphate) => GDP + Diphosphate  (cytosol)
   Genes: WP_012400081.1

114. Glutathione hydralase (periplasmic), EC 3.4.19, 3.4.19.13
   Reduced glutathione + H2O => Cys-Gly + L-Glutamate  (periplasm)
   Genes: WP_041764401.1

115. GTP cyclohydrolase I, EC 3.5.4.16
   GTP + H2O => 2-Amino-4-hydroxy-6-(erythro-1,2,3-trihydroxypropyl)dihydropteridine triphosphate + Formate + H+  (cytosol)
   Genes: WP_012403243.1 or WP_012403740.1

116. Dihydroneopterin triphosphate pyrophosphatase, EC 3.6.1.67
   2-Amino-4-hydroxy-6-(erythro-1,2,3-trihydroxypropyl)dihydropteridine triphosphate + H2O => Dihydroneopterin monophosphate + H+ + Diphosphate  (cytosol)
   Genes: WP_012399801.1 or WP_012400313.1 or WP_012402021.1 or WP_012402033.1 or WP_012404074.1 or WP_012405449.1

117. Dihydroneopterin monophosphate dephosphorylase, EC 3.6.1.-
   Dihydroneopterin monophosphate + H2O => Dihydroneopterin + Phosphate  (cytosol)
   Genes: WP_012402021.1 or WP_012404074.1 or WP_012405449.1

118. Dihydroneopterin aldolase reversible, EC 4.1.2.25
   Dihydroneopterin <=> 6-hydroxymethyl dihydropterin + Glycolaldehyde  (cytosol)
   Genes: WP_012402244.1 or WP_012405678.1

119. 6-hydroxymethyl-dihydropterin pyrophosphokinase, EC 2.7.6.3
   6-hydroxymethyl dihydropterin + ATP => 6-hydroxymethyl-dihydropterin pyrophosphate + AMP + H+  (cytosol)
   Genes: WP_012401869.1

120. GTP cyclohydrolase II (25drapp), EC 3.5.4.25
   GTP + 3 H2O => 2,5-Diamino-6-(ribosylamino)-4-(3H)-pyrimidinone 5'-phosphate + Formate + 2 H+ + Diphosphate  (cytosol)
   Genes: WP_012400030.1 or WP_085965105.1

121. Diaminohydroxyphosphoribosylaminopryrimidine deaminase (25drapp), EC 3.5.4.26
   2,5-Diamino-6-(ribosylamino)-4-(3H)-pyrimidinone 5'-phosphate + H+ + H2O => 5-Amino-6-(5'-phosphoribosylamino)uracil + Ammonium  (cytosol)
   Genes: WP_012400032.1

122. 5-amino-6-(5-phosphoribosylamino)uracil reductase, EC 1.1.1.193
   5-Amino-6-(5'-phosphoribosylamino)uracil + H+ + NADPH => 5-Amino-6-(5'-phosphoribitylamino)uracil + NADP+  (cytosol)
   Genes: WP_012400032.1

123. Pyrimidine phosphatase, EC 3.1.3.-
   5-Amino-6-(5'-phosphoribitylamino)uracil + H2O => 4-(1-D-Ribitylamino)-5-aminouracil + Phosphate  (cytosol)
   Genes: WP_012399602.1

124. GTP diphosphokinase, EC 2.7.6.5
   ATP + GTP => AMP + Guanosine 3'-diphosphate 5'-triphosphate + H+  (cytosol)
   Genes: WP_012400951.1 or WP_012404462.1

125. Guanosine 3'-diphosphate 5'-triphosphate 3'-diphosphatase, EC 3.1.7.2
   Guanosine 3'-diphosphate 5'-triphosphate + H2O => GTP + Diphosphate  (cytosol)
   Genes: WP_012400081.1

126. Guanosine-5'-triphosphate,3'-diphosphate diphosphatase, EC 3.6.1.40
   Guanosine 3'-diphosphate 5'-triphosphate + H2O => H+ + Phosphate + Guanosine 3',5'-bis(diphosphate)  (cytosol)
   Genes: WP_083775860.1

127. Hydroxymethylpyrimidine kinase (ATP), EC 2.7.1.49
   4-Amino-5-hydroxymethyl-2-methylpyrimidine + ATP => 4-Amino-2-methyl-5-phosphomethylpyrimidine + ADP + H+  (cytosol)
   Genes: WP_012400757.1 or WP_012401191.1 or WP_012401711.1

128. Isochorismate synthase, EC 5.4.4.2
   Chorismate <=> Isochorismate  (cytosol)

129. Isochorismatase, EC 3.3.2.1
   H2O + Isochorismate => 2,3-Dihydro-2,3-dihydroxybenzoate + Pyruvate  (cytosol)
   Genes: WP_012402087.1

130. 2,3-dihydro-2,3-dihydroxybenzoate dehydrogenase, EC 1.3.1.28
   2,3-Dihydro-2,3-dihydroxybenzoate + NAD+ <=> 2,3-Dihydroxybenzoate + H+ + NADH  (cytosol)
   Genes: WP_012403308.1

131. 2,3-dihydroxybenzoate adenylate synthase, EC 2.7.7.58
   2,3-Dihydroxybenzoate + ATP + H+ => (2,3-Dihydroxybenzoyl)adenylate + Diphosphate  (cytosol)

132. Enterochelin synthase
   3 (2,3-Dihydroxybenzoyl)adenylate + 3 L-seryl-AMP => 6 AMP + Enterochelin + 9 H+  (cytosol)
   Genes: WP_012401374.1

133. 2,3-dihydroxybenzoate adenylate synthase, EC 2.7.7.58
   2,3-Dihydroxybenzoate + ATP => (2,3-Dihydroxybenzoyl)adenylate + Diphosphate  (cytosol)

134. Lipoyl(octanoyl) transferase
   H+ + Octanoyl-ACP (n-C8:0ACP) => Acyl carrier protein + Octanoate (protein bound)  (cytosol)
   Genes: WP_012399638.1

135. 3-methyl-2-oxobutanoate hydroxymethyltransferase, EC 2.1.2.11
   3-Methyl-2-oxobutanoate + H2O + 5,10-Methylenetetrahydrofolate => 2-Dehydropantoate + 5,6,7,8-Tetrahydrofolate  (cytosol)
   Genes: WP_012401871.1

136. 2-dehydropantoate 2-reductase, EC 1.1.1.169
   2-Dehydropantoate + H+ + NADPH => NADP+ + (R)-Pantoate  (cytosol)
   Genes: WP_012402924.1 or WP_012405242.1 or WP_012405370.1

137. NAD diphosphatase, EC 3.6.1.9
   H2O + NAD+ => AMP + 2 H+ + NMN  (cytosol)
   Genes: WP_012400739.1 or WP_012403025.1

138. NMN nucleosidase, EC 3.2.2.14
   H2O + NMN => H+ + Nicotinamide + Alpha-D-Ribose 5-phosphate  (cytosol)

139. Nicotinamidase, EC 3.5.1.19
   H2O + Nicotinamide => Nicotinate + Ammonium  (cytosol)
   Genes: WP_012399893.1 or WP_012400432.1 or WP_012402087.1 or WP_012402547.1

140. Nicotinic acid mononucleotide pyrophosphorylase, EC 6.3.4.21
   ATP + H2O + Nicotinate + 5-Phospho-alpha-D-ribose 1-diphosphate => ADP + Nicotinate D-ribonucleotide + Phosphate + Diphosphate  (cytosol)
   Genes: WP_012400217.1

141. NAD kinase, EC 2.7.1.23
   ATP + NAD+ => ADP + H+ + NADP+  (cytosol)
   Genes: WP_012401881.1

142. NAD synthase (nh3), EC 6.3.1.5
   ATP + Deamino-NAD+ + Ammonium => AMP + H+ + NAD+ + Diphosphate  (cytosol)
   Genes: WP_012401921.1 or WP_012404056.1

143. Ribosylnicotinamide kinase, EC 2.7.1.22
   ATP + N Ribosylnicotinamide C11H15N2O5 => ADP + H+ + NMN  (cytosol)
   Genes: WP_012400442.1

144. (L-seryl)adenylate synthase
   ATP + H+ + L-Serine <=> Diphosphate + L-seryl-AMP  (cytosol)
   Genes: WP_041764439.1

145. O-succinylbenzoate-CoA synthase, EC 4.2.1.113
   2-Succinyl-6-hydroxy-2,4-cyclohexadiene-1-carboxylate => H2O + O-Succinylbenzoate  (cytosol)
   Genes: WP_012405578.1

146. O-succinylbenzoate-CoA ligase, EC 6.2.1.26
   ATP + CoA + O-Succinylbenzoate => AMP + Diphosphate + O-Succinylbenzoyl-CoA  (cytosol)
   Genes: WP_012405854.1

147. 1,4-dihydroxy-2-napthoyl-CoA synthase
   H+ + O-Succinylbenzoyl-CoA => 1,4-dihydroxy-2-napthoyl-CoA + H2O  (cytosol)

148. 1,4-dihydroxy-2-napthoyl-CoA thioesterase
   1,4-dihydroxy-2-napthoyl-CoA + H2O => CoA + 1,4-Dihydroxy-2-naphthoate + H+  (cytosol)
   Genes: WP_012401828.1

Genes: WP_012401920.1, WP_012406592.1, WP_012400981.1, WP_012400445.1, WP_012401872.1, WP_012403097.1, WP_012405476.1, WP_012399793.1, WP_012400116.1, WP_012403359.1, WP_012400770.1, WP_012401987.1, WP_012400912.1, WP_012400032.1, WP_012401579.1, WP_012405147.1, WP_012399996.1, WP_012406555.1, WP_012400224.1, WP_012400225.1, WP_012399592.1, WP_012399736.1, WP_012401495.1, WP_012399867.1, WP_012400226.1, WP_012401450.1, WP_012406734.1, WP_012400014.1, WP_012400076.1, WP_012399836.1, WP_012400030.1, WP_085965105.1, WP_012403308.1, WP_012400191.1, WP_012403666.1, WP_012401828.1, WP_012402244.1, WP_012405678.1, WP_012400288.1, WP_041764424.1, WP_012399999.1, WP_012403424.1, WP_041763705.1, WP_012402021.1, WP_012404074.1, WP_012405449.1, WP_012399801.1, WP_012400313.1, WP_012402033.1, WP_012402031.1, WP_012402924.1, WP_012405242.1, WP_012405370.1, WP_012400728.1, WP_012403244.1, WP_012404262.1, WP_012401374.1, WP_012402524.1, WP_012404176.1, WP_041763244.1, WP_012399900.1, WP_012401879.1, WP_012399989.1, WP_012402629.1, WP_012400033.1, WP_012405377.1, WP_012400081.1, WP_012400951.1, WP_041763650.1, WP_012402091.1, WP_012400773.1, WP_041765219.1, WP_012400890.1, WP_041764401.1, WP_012399680.1, WP_012403243.1, WP_012403740.1, WP_083775860.1, WP_012404462.1, WP_012401895.1, WP_012399706.1, WP_012401560.1, WP_012400757.1, WP_012401191.1, WP_012401711.1, WP_012401869.1, WP_012406560.1, WP_012400851.1, WP_012400852.1, WP_012402169.1, WP_012400850.1, WP_012402087.1, WP_012399638.1, WP_012399639.1, WP_012399434.1, WP_012400815.1, WP_012400405.1, WP_012400404.1, WP_012400342.1, WP_012401871.1, WP_012400188.1, WP_012400343.1, WP_012399684.1, WP_012399932.1, WP_012400739.1, WP_012403025.1, WP_012401881.1, WP_012401921.1, WP_012404056.1, WP_012400217.1, WP_012399893.1, WP_012400432.1, WP_012402547.1, WP_012399995.1, WP_012402026.1, WP_012400149.1, WP_012400025.1, WP_012405858.1, WP_012405859.1, WP_012399796.1, WP_012401578.1, WP_012399931.1, WP_012400423.1, WP_012404034.1, WP_041766004.1, WP_012399817.1, WP_012400252.1, WP_012399602.1, WP_012399625.1, WP_012402178.1, WP_012399986.1, WP_012401958.1, WP_012402093.1, WP_012399730.1, WP_012402332.1, WP_012399994.1, WP_012405014.1, WP_012400029.1, WP_012400031.1, WP_012400442.1, WP_041764439.1, WP_012399901.1, WP_012401611.1, WP_012405854.1, WP_012405578.1, WP_012401979.1, WP_012402142.1, WP_012403848.1, WP_012402141.1, WP_012400730.1, WP_012401559.1, WP_012402495.1, WP_041763645.1

Subsystem: Cofactor and Prosthetic Group Biosynthesis